Glycolysis / Gluconeogenesis in Candidatus Azobacteroides pseudotrichonymphae genomovar. CFP2
Subsystem of KBase model GCF_000010645.1, a genome-scale metabolic model of Candidatus Azobacteroides pseudotrichonymphae genomovar. CFP2. It holds 12 reactions and 12 genes.
The model file names no subsystems; reactions are grouped by the subsystem or pathway that their identifiers have in BiGG, VMH, KEGG or MetaCyc, so a group may be only a fragment of its pathway.

1. ATP:oxaloacetate carboxy-lyase (transphosphorylating;phosphoenolpyruvate-forming) (rxn00247_c0), EC 4.1.1.49
   ATP + Oxaloacetate ⇌ ADP + CO2 + Phosphoenolpyruvate  (cytosol)
   Genes: CFPG_RS03430

2. 2-phospho-D-glycerate hydro-lyase (phosphoenolpyruvate-forming) (rxn00459_c0), EC 4.2.1.11
   2-Phospho-D-glycerate ⇌ H2O + Phosphoenolpyruvate  (cytosol)
   Genes: CFPG_RS01420

3. D-Glyceraldehyde-3-phosphate:NAD+ oxidoreductase(phosphorylating) (rxn00781_c0), EC 1.2.1.12, 1.2.1.59
   NAD + Phosphate + Glyceraldehyde3-phosphate ⇌ NADH + H+ + 1,3-Bisphospho-D-glycerate  (cytosol)
   Genes: CFPG_RS01980

4. ATP:3-phospho-D-glycerate 1-phosphotransferase (rxn01100_c0), EC 2.7.2.3
   ATP + 3-Phosphoglycerate ⇌ ADP + 1,3-Bisphospho-D-glycerate  (cytosol)
   Genes: CFPG_RS01285

5. D-glyceraldehyde-3-phosphate aldose-ketose-isomerase (rxn00747_c0), EC 5.3.1.1
   Glyceraldehyde3-phosphate ⇌ Glycerone-phosphate  (cytosol)
   Genes: CFPG_RS03755

6. 2-Phospho-D-glycerate 2,3-phosphomutase (rxn01106_c0), EC 5.4.2.1, 5.4.2.11, 5.4.2.12
   2-Phospho-D-glycerate ⇌ 3-Phosphoglycerate  (cytosol)
   Genes: CFPG_RS03370

7. pyruvate:thiamin diphosphate acetaldehydetransferase (decarboxylating) (rxn00011_c0), EC 1.2.4.1, 2.2.1.6, 4.1.1.1
   Pyruvate + TPP + H+ → CO2 + 2-Hydroxyethyl-ThPP  (cytosol)
   Genes: CFPG_RS03505 and CFPG_RS03500

8. alpha-D-Glucose 1-phosphate 1,6-phosphomutase (rxn00704_c0), EC 5.4.2.2, 5.4.2.5
   Glucose-1-phosphate ⇌ D-glucose-6-phosphate  (cytosol)
   Genes: CFPG_RS03665

9. alpha-D-Glucose 6-phosphate ketol-isomerase (rxn01977_c0), EC 5.1.3.15, 5.3.1.9
   D-glucose-6-phosphate ⇌ beta-D-Glucose 6-phosphate  (cytosol)
   Genes: CFPG_RS03600

10. beta-D-Glucose 6-phosphate ketol-isomerase (rxn02380_c0), EC 5.3.1.9
   beta-D-Glucose 6-phosphate ⇌ D-fructose-6-phosphate  (cytosol)
   Genes: CFPG_RS03600

11. ATP:beta-D-glucose 6-phosphotransferase (rxn01169_c0), EC 2.7.1.1, 2.7.1.2
   ATP + beta-D-Glucose ⇌ ADP + H+ + beta-D-Glucose 6-phosphate  (cytosol)
   Genes: CFPG_RS01860

12. D-glucose 1-epimerase (rxn01171_c0), EC 5.1.3.3
   D-Glucose ⇌ beta-D-Glucose  (cytosol)
   Genes: CFPG_RS01065

Genes: CFPG_RS03430, CFPG_RS01980, CFPG_RS03600, CFPG_RS03755, CFPG_RS01860, CFPG_RS01285, CFPG_RS03370, CFPG_RS03505, CFPG_RS03500, CFPG_RS01420, CFPG_RS03665, CFPG_RS01065